Migut.M01083 targets (part 1 of 2)
Mimulus guttatus, PlantRegMap

Method: promoter scan with the factor's binding motif, no further support

Genes with the motif in their promoter (2743):
Migut.A00030, Migut.A00032, Migut.A00047, Migut.A00051, Migut.A00077, Migut.A00093, Migut.A00099, Migut.A00101, Migut.A00115, Migut.A00124, Migut.A00131, Migut.A00141, Migut.A00153, Migut.A00161, Migut.A00171, Migut.A00176, Migut.A00191, Migut.A00227, Migut.A00233, Migut.A00262, Migut.A00273, Migut.A00274, Migut.A00281, Migut.A00283, Migut.A00288,
Migut.A00294, Migut.A00321, Migut.A00336, Migut.A00338, Migut.A00339, Migut.A00341, Migut.A00362, Migut.A00385, Migut.A00405, Migut.A00415, Migut.A00433, Migut.A00455, Migut.A00462, Migut.A00472, Migut.A00474, Migut.A00481, Migut.A00531, Migut.A00533, Migut.A00541, Migut.A00545, Migut.A00553, Migut.A00556, Migut.A00568, Migut.A00571, Migut.A00584,
Migut.A00586, Migut.A00598, Migut.A00601, Migut.A00602, Migut.A00603, Migut.A00604, Migut.A00615, Migut.A00629, Migut.A00651, Migut.A00658, Migut.A00677, Migut.A00684, Migut.A00696, Migut.A00732, Migut.A00751, Migut.A00753, Migut.A00757, Migut.A00766, Migut.A00767, Migut.A00778, Migut.A00782, Migut.A00799, Migut.A00803, Migut.A00810, Migut.A00820,
Migut.A00828, Migut.A00831, Migut.A00841, Migut.A00857, Migut.A00861, Migut.A00878, Migut.A00881, Migut.A00906, Migut.A00920, Migut.A00933, Migut.A00956, Migut.A00957, Migut.A00996, Migut.A01003, Migut.A01006, Migut.A01039, Migut.A01047, Migut.A01049, Migut.A01050, Migut.A01056, Migut.A01078, Migut.A01079, Migut.A01081, Migut.A01087, Migut.A01090,
Migut.A01094, Migut.A01109, Migut.A01118, Migut.A01119, Migut.A01130, Migut.A01141, Migut.A01146, Migut.A01160, Migut.A01170, Migut.A01177, Migut.A01182, Migut.A01183, Migut.A01184, Migut.A01185, Migut.A01186, Migut.A01189, Migut.A01191, Migut.A01193, Migut.A01194, Migut.A01195, Migut.A01197, Migut.A01198, Migut.A01202, Migut.A01207, Migut.A01210,
Migut.A01211, Migut.A01213, Migut.A01214, Migut.A01215, Migut.A01216, Migut.A01217, Migut.A01219, Migut.A01222, Migut.A01223, Migut.A01224, Migut.A01225, Migut.A01227, Migut.A01230, Migut.A01231, Migut.A01233, Migut.A01234, Migut.A01236, Migut.A01238, Migut.A01239, Migut.B00016, Migut.B00017, Migut.B00018, Migut.B00023, Migut.B00048, Migut.B00049,
Migut.B00057, Migut.B00078, Migut.B00085, Migut.B00086, Migut.B00101, Migut.B00102, Migut.B00107, Migut.B00108, Migut.B00124, Migut.B00125, Migut.B00139, Migut.B00178, Migut.B00183, Migut.B00207, Migut.B00208, Migut.B00226, Migut.B00233, Migut.B00242, Migut.B00264, Migut.B00268, Migut.B00280, Migut.B00297, Migut.B00307, Migut.B00313, Migut.B00327,
Migut.B00335, Migut.B00336, Migut.B00338, Migut.B00347, Migut.B00358, Migut.B00394, Migut.B00415, Migut.B00417, Migut.B00426, Migut.B00429, Migut.B00434, Migut.B00437, Migut.B00445, Migut.B00457, Migut.B00458, Migut.B00459, Migut.B00467, Migut.B00468, Migut.B00469, Migut.B00470, Migut.B00482, Migut.B00504, Migut.B00516, Migut.B00517, Migut.B00533,
Migut.B00548, Migut.B00556, Migut.B00586, Migut.B00590, Migut.B00595, Migut.B00624, Migut.B00641, Migut.B00648, Migut.B00649, Migut.B00655, Migut.B00659, Migut.B00669, Migut.B00714, Migut.B00719, Migut.B00724, Migut.B00731, Migut.B00737, Migut.B00761, Migut.B00763, Migut.B00769, Migut.B00777, Migut.B00778, Migut.B00783, Migut.B00786, Migut.B00789,
Migut.B00862, Migut.B00869, Migut.B00872, Migut.B00878, Migut.B00898, Migut.B00901, Migut.B00906, Migut.B00912, Migut.B00916, Migut.B00937, Migut.B00940, Migut.B00944, Migut.B00945, Migut.B00946, Migut.B00963, Migut.B00964, Migut.B00980, Migut.B00988, Migut.B00996, Migut.B01011, Migut.B01018, Migut.B01030, Migut.B01046, Migut.B01047, Migut.B01049,
Migut.B01061, Migut.B01068, Migut.B01081, Migut.B01105, Migut.B01106, Migut.B01107, Migut.B01108, Migut.B01110, Migut.B01121, Migut.B01137, Migut.B01138, Migut.B01143, Migut.B01147, Migut.B01166, Migut.B01171, Migut.B01172, Migut.B01192, Migut.B01198, Migut.B01239, Migut.B01242, Migut.B01246, Migut.B01263, Migut.B01264, Migut.B01271, Migut.B01276,
Migut.B01278, Migut.B01279, Migut.B01293, Migut.B01296, Migut.B01312, Migut.B01320, Migut.B01333, Migut.B01334, Migut.B01352, Migut.B01359, Migut.B01383, Migut.B01396, Migut.B01404, Migut.B01416, Migut.B01417, Migut.B01444, Migut.B01456, Migut.B01466, Migut.B01484, Migut.B01496, Migut.B01507, Migut.B01516, Migut.B01523, Migut.B01533, Migut.B01571,
Migut.B01582, Migut.B01583, Migut.B01593, Migut.B01605, Migut.B01606, Migut.B01608, Migut.B01614, Migut.B01641, Migut.B01672, Migut.B01680, Migut.B01688, Migut.B01689, Migut.B01694, Migut.B01695, Migut.B01698, Migut.B01708, Migut.B01711, Migut.B01734, Migut.B01741, Migut.B01753, Migut.B01755, Migut.B01760, Migut.B01763, Migut.B01771, Migut.B01773,
Migut.B01776, Migut.B01778, Migut.B01781, Migut.B01782, Migut.B01783, Migut.B01798, Migut.B01799, Migut.B01807, Migut.B01816, Migut.B01829, Migut.B01839, Migut.B01852, Migut.B01864, Migut.B01876, Migut.B01890, Migut.B01906, Migut.B01916, Migut.B01923, Migut.C00044, Migut.C00064, Migut.C00077, Migut.C00079, Migut.C00094, Migut.C00113, Migut.C00143,
Migut.C00150, Migut.C00153, Migut.C00154, Migut.C00157, Migut.C00162, Migut.C00164, Migut.C00165, Migut.C00174, Migut.C00175, Migut.C00186, Migut.C00204, Migut.C00229, Migut.C00300, Migut.C00301, Migut.C00304, Migut.C00306, Migut.C00307, Migut.C00309, Migut.C00318, Migut.C00319, Migut.C00329, Migut.C00336, Migut.C00345, Migut.C00361, Migut.C00363,
Migut.C00406, Migut.C00407, Migut.C00414, Migut.C00423, Migut.C00427, Migut.C00447, Migut.C00464, Migut.C00465, Migut.C00511, Migut.C00514, Migut.C00519, Migut.C00523, Migut.C00524, Migut.C00527, Migut.C00528, Migut.C00530, Migut.C00532, Migut.C00537, Migut.C00540, Migut.C00550, Migut.C00579, Migut.C00586, Migut.C00625, Migut.C00635, Migut.C00636,
Migut.C00657, Migut.C00660, Migut.C00661, Migut.C00664, Migut.C00665, Migut.C00675, Migut.C00680, Migut.C00695, Migut.C00713, Migut.C00721, Migut.C00727, Migut.C00729, Migut.C00733, Migut.C00739, Migut.C00759, Migut.C00782, Migut.C00783, Migut.C00788, Migut.C00790, Migut.C00801, Migut.C00812, Migut.C00817, Migut.C00833, Migut.C00834, Migut.C00846,
Migut.C00853, Migut.C00863, Migut.C00876, Migut.C00877, Migut.C00904, Migut.C00945, Migut.C00948, Migut.C00949, Migut.C00952, Migut.C00954, Migut.C00974, Migut.C00978, Migut.C00996, Migut.C01001, Migut.C01007, Migut.C01009, Migut.C01038, Migut.C01055, Migut.C01058, Migut.C01070, Migut.C01088, Migut.C01095, Migut.C01100, Migut.C01105, Migut.C01144,
Migut.C01145, Migut.C01151, Migut.C01156, Migut.C01160, Migut.C01173, Migut.C01182, Migut.C01216, Migut.C01231, Migut.C01246, Migut.C01248, Migut.C01262, Migut.C01270, Migut.C01285, Migut.C01295, Migut.C01316, Migut.C01317, Migut.C01322, Migut.C01351, Migut.C01388, Migut.C01389, Migut.C01409, Migut.C01410, Migut.D00002, Migut.D00022, Migut.D00048,
Migut.D00049, Migut.D00052, Migut.D00053, Migut.D00062, Migut.D00065, Migut.D00073, Migut.D00096, Migut.D00104, Migut.D00127, Migut.D00129, Migut.D00147, Migut.D00150, Migut.D00154, Migut.D00182, Migut.D00194, Migut.D00239, Migut.D00261, Migut.D00286, Migut.D00288, Migut.D00294, Migut.D00303, Migut.D00306, Migut.D00313, Migut.D00316, Migut.D00348,
Migut.D00350, Migut.D00365, Migut.D00377, Migut.D00399, Migut.D00411, Migut.D00422, Migut.D00439, Migut.D00440, Migut.D00462, Migut.D00478, Migut.D00501, Migut.D00512, Migut.D00514, Migut.D00572, Migut.D00576, Migut.D00599, Migut.D00603, Migut.D00608, Migut.D00613, Migut.D00616, Migut.D00630, Migut.D00631, Migut.D00634, Migut.D00647, Migut.D00657,
Migut.D00689, Migut.D00706, Migut.D00719, Migut.D00750, Migut.D00754, Migut.D00763, Migut.D00764, Migut.D00772, Migut.D00780, Migut.D00783, Migut.D00784, Migut.D00809, Migut.D00812, Migut.D00815, Migut.D00830, Migut.D00843, Migut.D00846, Migut.D00849, Migut.D00861, Migut.D00871, Migut.D00874, Migut.D00877, Migut.D00881, Migut.D00884, Migut.D00895,
Migut.D00896, Migut.D00927, Migut.D00932, Migut.D00937, Migut.D00938, Migut.D00951, Migut.D00968, Migut.D00974, Migut.D00987, Migut.D01001, Migut.D01019, Migut.D01028, Migut.D01035, Migut.D01036, Migut.D01063, Migut.D01067, Migut.D01072, Migut.D01082, Migut.D01097, Migut.D01127, Migut.D01129, Migut.D01134, Migut.D01135, Migut.D01143, Migut.D01148,
Migut.D01153, Migut.D01155, Migut.D01168, Migut.D01172, Migut.D01184, Migut.D01186, Migut.D01188, Migut.D01193, Migut.D01208, Migut.D01221, Migut.D01223, Migut.D01241, Migut.D01242, Migut.D01246, Migut.D01257, Migut.D01261, Migut.D01275, Migut.D01294, Migut.D01297, Migut.D01305, Migut.D01322, Migut.D01437, Migut.D01441, Migut.D01447, Migut.D01489,
Migut.D01490, Migut.D01527, Migut.D01549, Migut.D01552, Migut.D01560, Migut.D01562, Migut.D01577, Migut.D01589, Migut.D01607, Migut.D01638, Migut.D01648, Migut.D01652, Migut.D01656, Migut.D01657, Migut.D01660, Migut.D01667, Migut.D01681, Migut.D01684, Migut.D01685, Migut.D01686, Migut.D01691, Migut.D01705, Migut.D01727, Migut.D01737, Migut.D01749,
Migut.D01759, Migut.D01773, Migut.D01778, Migut.D01794, Migut.D01814, Migut.D01826, Migut.D01836, Migut.D01851, Migut.D01875, Migut.D01876, Migut.D01890, Migut.D01893, Migut.D01897, Migut.D01907, Migut.D01920, Migut.D01926, Migut.D01934, Migut.D01937, Migut.D01946, Migut.D01983, Migut.D01985, Migut.D01988, Migut.D02001, Migut.D02009, Migut.D02023,
Migut.D02031, Migut.D02054, Migut.D02055, Migut.D02058, Migut.D02098, Migut.D02110, Migut.D02121, Migut.D02124, Migut.D02135, Migut.D02150, Migut.D02153, Migut.D02160, Migut.D02163, Migut.D02165, Migut.D02176, Migut.D02177, Migut.D02180, Migut.D02182, Migut.D02185, Migut.D02195, Migut.D02203, Migut.D02206, Migut.D02207, Migut.D02237, Migut.D02243,
Migut.D02248, Migut.D02261, Migut.D02263, Migut.D02266, Migut.D02279, Migut.D02291, Migut.D02299, Migut.D02313, Migut.D02345, Migut.D02358, Migut.D02365, Migut.D02385, Migut.D02404, Migut.D02406, Migut.D02408, Migut.D02416, Migut.D02441, Migut.D02471, Migut.D02490, Migut.D02513, Migut.D02522, Migut.D02525, Migut.D02538, Migut.D02539, Migut.D02544,
Migut.D02545, Migut.D02546, Migut.D02547, Migut.D02568, Migut.D02573, Migut.D02591, Migut.D02598, Migut.E00006, Migut.E00033, Migut.E00038, Migut.E00051, Migut.E00052, Migut.E00069, Migut.E00082, Migut.E00109, Migut.E00123, Migut.E00125, Migut.E00131, Migut.E00156, Migut.E00157, Migut.E00176, Migut.E00197, Migut.E00199, Migut.E00200, Migut.E00212,
Migut.E00243, Migut.E00246, Migut.E00275, Migut.E00305, Migut.E00310, Migut.E00335, Migut.E00343, Migut.E00357, Migut.E00365, Migut.E00379, Migut.E00387, Migut.E00411, Migut.E00413, Migut.E00424, Migut.E00428, Migut.E00462, Migut.E00466, Migut.E00486, Migut.E00499, Migut.E00506, Migut.E00513, Migut.E00515, Migut.E00516, Migut.E00518, Migut.E00519,
Migut.E00536, Migut.E00537, Migut.E00563, Migut.E00568, Migut.E00573, Migut.E00590, Migut.E00594, Migut.E00600, Migut.E00611, Migut.E00613, Migut.E00622, Migut.E00627, Migut.E00635, Migut.E00640, Migut.E00642, Migut.E00651, Migut.E00652, Migut.E00659, Migut.E00664, Migut.E00665, Migut.E00683, Migut.E00697, Migut.E00702, Migut.E00704, Migut.E00705,
Migut.E00715, Migut.E00733, Migut.E00738, Migut.E00741, Migut.E00782, Migut.E00804, Migut.E00808, Migut.E00836, Migut.E00858, Migut.E00862, Migut.E00871, Migut.E00878, Migut.E00891, Migut.E00905, Migut.E00908, Migut.E00911, Migut.E00913, Migut.E00922, Migut.E00934, Migut.E00958, Migut.E00964, Migut.E00965, Migut.E00967, Migut.E00977, Migut.E01012,
Migut.E01013, Migut.E01021, Migut.E01042, Migut.E01058, Migut.E01061, Migut.E01064, Migut.E01074, Migut.E01086, Migut.E01100, Migut.E01102, Migut.E01136, Migut.E01139, Migut.E01152, Migut.E01155, Migut.E01199, Migut.E01220, Migut.E01251, Migut.E01260, Migut.E01275, Migut.E01283, Migut.E01297, Migut.E01300, Migut.E01311, Migut.E01334, Migut.E01342,
Migut.E01344, Migut.E01377, Migut.E01386, Migut.E01404, Migut.E01415, Migut.E01418, Migut.E01449, Migut.E01459, Migut.E01504, Migut.E01506, Migut.E01520, Migut.E01523, Migut.E01525, Migut.E01531, Migut.E01533, Migut.E01536, Migut.E01541, Migut.E01542, Migut.E01543, Migut.E01569, Migut.E01571, Migut.E01572, Migut.E01584, Migut.E01590, Migut.E01593,
Migut.E01595, Migut.E01599, Migut.E01607, Migut.E01615, Migut.E01618, Migut.E01619, Migut.E01630, Migut.E01647, Migut.E01660, Migut.E01662, Migut.E01670, Migut.E01681, Migut.E01683, Migut.E01686, Migut.E01706, Migut.E01712, Migut.E01727, Migut.E01737, Migut.E01738, Migut.E01739, Migut.E01752, Migut.E01779, Migut.E01815, Migut.F00004, Migut.F00005,
Migut.F00006, Migut.F00012, Migut.F00018, Migut.F00028, Migut.F00043, Migut.F00087, Migut.F00120, Migut.F00146, Migut.F00171, Migut.F00172, Migut.F00175, Migut.F00199, Migut.F00210, Migut.F00228, Migut.F00248, Migut.F00269, Migut.F00282, Migut.F00289, Migut.F00293, Migut.F00298, Migut.F00313, Migut.F00330, Migut.F00342, Migut.F00347, Migut.F00349,
Migut.F00352, Migut.F00353, Migut.F00364, Migut.F00367, Migut.F00372, Migut.F00374, Migut.F00397, Migut.F00405, Migut.F00436, Migut.F00450, Migut.F00462, Migut.F00463, Migut.F00475, Migut.F00479, Migut.F00487, Migut.F00500, Migut.F00501, Migut.F00504, Migut.F00518, Migut.F00522, Migut.F00525, Migut.F00550, Migut.F00560, Migut.F00608, Migut.F00609,
Migut.F00638, Migut.F00667, Migut.F00684, Migut.F00706, Migut.F00715, Migut.F00718, Migut.F00735, Migut.F00755, Migut.F00756, Migut.F00777, Migut.F00781, Migut.F00784, Migut.F00785, Migut.F00796, Migut.F00800, Migut.F00810, Migut.F00814, Migut.F00824, Migut.F00827, Migut.F00843, Migut.F00851, Migut.F00859, Migut.F00860, Migut.F00870, Migut.F00871,
Migut.F00877, Migut.F00885, Migut.F00891, Migut.F00892, Migut.F00894, Migut.F00896, Migut.F00902, Migut.F00903, Migut.F00905, Migut.F00912, Migut.F00926, Migut.F00927, Migut.F00938, Migut.F00942, Migut.F00952, Migut.F00966, Migut.F00976, Migut.F00978, Migut.F00984, Migut.F01001, Migut.F01018, Migut.F01020, Migut.F01029, Migut.F01032, Migut.F01037,
Migut.F01056, Migut.F01071, Migut.F01101, Migut.F01110, Migut.F01118, Migut.F01125, Migut.F01162, Migut.F01194, Migut.F01215, Migut.F01217, Migut.F01218, Migut.F01228, Migut.F01243, Migut.F01277, Migut.F01281, Migut.F01286, Migut.F01289, Migut.F01290, Migut.F01293, Migut.F01296, Migut.F01297, Migut.F01309, Migut.F01312, Migut.F01316, Migut.F01321,
Migut.F01368, Migut.F01377, Migut.F01383, Migut.F01393, Migut.F01408, Migut.F01416, Migut.F01418, Migut.F01425, Migut.F01440, Migut.F01459, Migut.F01466, Migut.F01468, Migut.F01488, Migut.F01494, Migut.F01501, Migut.F01503, Migut.F01513, Migut.F01535, Migut.F01555, Migut.F01559, Migut.F01580, Migut.F01584, Migut.F01587, Migut.F01590, Migut.F01606,
Migut.F01612, Migut.F01615, Migut.F01617, Migut.F01618, Migut.F01621, Migut.F01622, Migut.F01623, Migut.F01634, Migut.F01638, Migut.F01660, Migut.F01668, Migut.F01680, Migut.F01697, Migut.F01712, Migut.F01720, Migut.F01731, Migut.F01736, Migut.F01752, Migut.F01755, Migut.F01764, Migut.F01776, Migut.F01777, Migut.F01793, Migut.F01796, Migut.F01803,
Migut.F01805, Migut.F01806, Migut.F01807, Migut.F01808, Migut.F01833, Migut.F01836, Migut.F01847, Migut.F01848, Migut.F01872, Migut.F01878, Migut.F01882, Migut.F01888, Migut.F01894, Migut.F01921, Migut.F01922, Migut.F01960, Migut.F01967, Migut.F01968, Migut.F01973, Migut.F02016, Migut.F02017, Migut.F02033, Migut.F02039, Migut.F02040, Migut.F02041,
Migut.F02045, Migut.F02056, Migut.F02063, Migut.F02064, Migut.F02081, Migut.F02082, Migut.F02101, Migut.F02133, Migut.F02137, Migut.G00005, Migut.G00009, Migut.G00022, Migut.G00026, Migut.G00029, Migut.G00032, Migut.G00044, Migut.G00050, Migut.G00052, Migut.G00054, Migut.G00116, Migut.G00125, Migut.G00154, Migut.G00157, Migut.G00161, Migut.G00176,
Migut.G00180, Migut.G00201, Migut.G00234, Migut.G00240, Migut.G00264, Migut.G00286, Migut.G00294, Migut.G00295, Migut.G00297, Migut.G00342, Migut.G00403, Migut.G00412, Migut.G00418, Migut.G00426, Migut.G00429, Migut.G00440, Migut.G00450, Migut.G00452, Migut.G00454, Migut.G00478, Migut.G00484, Migut.G00488, Migut.G00490, Migut.G00517, Migut.G00520,
Migut.G00534, Migut.G00540, Migut.G00543, Migut.G00551, Migut.G00554, Migut.G00561, Migut.G00566, Migut.G00577, Migut.G00587, Migut.G00601, Migut.G00605, Migut.G00618, Migut.G00622, Migut.G00626, Migut.G00644, Migut.G00646, Migut.G00678, Migut.G00683, Migut.G00713, Migut.G00717, Migut.G00721, Migut.G00722, Migut.G00728, Migut.G00735, Migut.G00737,
Migut.G00738, Migut.G00739, Migut.G00747, Migut.G00750, Migut.G00782, Migut.G00790, Migut.G00791, Migut.G00792, Migut.G00795, Migut.G00801, Migut.G00812, Migut.G00824, Migut.G00841, Migut.G00845, Migut.G00847, Migut.G00848, Migut.G00852, Migut.G00855, Migut.G00876, Migut.G00886, Migut.G00887, Migut.G00890, Migut.G00892, Migut.G00895, Migut.G00896,
Migut.G00900, Migut.G00901, Migut.G00919, Migut.G00920, Migut.G00936, Migut.G00942, Migut.G00955, Migut.G00975, Migut.G00977, Migut.G00978, Migut.G00979, Migut.G00980, Migut.G00981, Migut.G00983, Migut.G00984, Migut.G00985, Migut.G01002, Migut.G01015, Migut.G01038, Migut.G01064, Migut.G01068, Migut.G01078, Migut.G01109, Migut.G01116, Migut.G01135,
Migut.G01137, Migut.G01143, Migut.G01145, Migut.G01154, Migut.G01166, Migut.G01175, Migut.G01177, Migut.G01183, Migut.G01197, Migut.G01223, Migut.G01247, Migut.G01251, Migut.G01257, Migut.G01263, Migut.G01280, Migut.G01286, Migut.G01294, Migut.G01295, Migut.G01296, Migut.G01300, Migut.G01301, Migut.G01302, Migut.G01324, Migut.H00005, Migut.H00006,
Migut.H00028, Migut.H00031, Migut.H00048, Migut.H00050, Migut.H00051, Migut.H00055, Migut.H00068, Migut.H00082, Migut.H00088, Migut.H00106, Migut.H00113, Migut.H00130, Migut.H00131, Migut.H00140, Migut.H00150, Migut.H00162, Migut.H00166, Migut.H00177, Migut.H00179, Migut.H00189, Migut.H00201, Migut.H00217, Migut.H00224, Migut.H00226, Migut.H00229,
Migut.H00245, Migut.H00248, Migut.H00257, Migut.H00263, Migut.H00264, Migut.H00266, Migut.H00267, Migut.H00270, Migut.H00280, Migut.H00281, Migut.H00287, Migut.H00302, Migut.H00304, Migut.H00310, Migut.H00333, Migut.H00336, Migut.H00337, Migut.H00364, Migut.H00368, Migut.H00370, Migut.H00373, Migut.H00382, Migut.H00391, Migut.H00393, Migut.H00395,
Migut.H00403, Migut.H00439, Migut.H00464, Migut.H00469, Migut.H00470, Migut.H00474, Migut.H00520, Migut.H00528, Migut.H00539, Migut.H00544, Migut.H00566, Migut.H00567, Migut.H00589, Migut.H00591, Migut.H00643, Migut.H00644, Migut.H00645, Migut.H00650, Migut.H00669, Migut.H00686, Migut.H00688, Migut.H00690, Migut.H00701, Migut.H00712, Migut.H00745,
Migut.H00757, Migut.H00760, Migut.H00779, Migut.H00780, Migut.H00797, Migut.H00799, Migut.H00800, Migut.H00810, Migut.H00812, Migut.H00814, Migut.H00822, Migut.H00824, Migut.H00865, Migut.H00888, Migut.H00912, Migut.H00913, Migut.H00914, Migut.H00915, Migut.H00916, Migut.H00952, Migut.H00956, Migut.H00960, Migut.H00979, Migut.H00988, Migut.H00989,
Migut.H00994, Migut.H01004, Migut.H01010, Migut.H01011, Migut.H01018, Migut.H01043, Migut.H01048, Migut.H01049, Migut.H01061, Migut.H01071, Migut.H01072, Migut.H01090, Migut.H01098, Migut.H01101, Migut.H01109, Migut.H01113, Migut.H01134, Migut.H01135, Migut.H01150, Migut.H01155, Migut.H01157, Migut.H01159, Migut.H01161, Migut.H01174, Migut.H01179,
Migut.H01186, Migut.H01189, Migut.H01194, Migut.H01198, Migut.H01239, Migut.H01240, Migut.H01250, Migut.H01251, Migut.H01256, Migut.H01261, Migut.H01270, Migut.H01321, Migut.H01343, Migut.H01354, Migut.H01360, Migut.H01376, Migut.H01381, Migut.H01385, Migut.H01393, Migut.H01402, Migut.H01410, Migut.H01412, Migut.H01421, Migut.H01457, Migut.H01462
